Proteasome - Colletes gigas
KEGG pathway cgig03050
Organism: Colletes gigas (Eukaryotes > Animals > Insects > Hymenoptera)
Derived from the reference map by orthology, which does not show that the pathway is active here.
Class: Genetic Information Processing > Folding, sorting and degradation

The proteasome is a protein-destroying apparatus involved in many essential cellular functions, such as regulation of cell cycle, cell differentiation, signal transduction pathways, antigen processing for appropriate immune responses, stress signaling, inflammatory responses, and apoptosis. It is capable of degrading a variety of cellular proteins in a rapid and timely fashion and most substrate proteins are modified by ubiquitin before their degradation by the proteasome. The proteasome is a large protein complex consisting of a proteolytic core called the 20S particle and ancillary factors that regulate its activity in various ways. The most common form is the 26S proteasome containing one 20S core particle and two 19S regulatory particles that enable the proteasome to degrade ubiquitinated proteins by an ATP-dependent mechanism. Another form is the immunoproteasome containing two 11S regulatory particles, PA28 alpha and PA28 beta, which are induced by interferon gamma under the conditions of intensified immune response. Other regulatory particles include PA28 gamma and PA200. Although PA28 gamma also belongs to a family of activators of the 20S proteasome, it is localized within the nucleus and forms a homoheptamer. PA28 gamma has been implicated in the regulation of cell cycle progression and apoptosis. PA200 has been identified as a large nuclear protein that stimulates proteasomal hydrolysis of peptides.

Genes:
* Prosalpha6 (122403849): proteasome subunit alpha type-1 [K02725; EC 3.4.25.1]
* Prosalpha2 (122396245): proteasome subunit alpha type-2 [K02726; EC 3.4.25.1]
* Prosalpha7 (122396774): proteasome subunit alpha type-3 [K02727; EC 3.4.25.1]
* Prosalpha3 (122398663): proteasome subunit alpha type-4 [K02728; EC 3.4.25.1]
* Prosalpha5 (122399118): proteasome subunit alpha type-5 [K02729; EC 3.4.25.1]
* 122397518: proteasome subunit alpha type-6-like [K02730; EC 3.4.25.1]
* Prosalpha4 (122398668): proteasome subunit alpha type-7 [K02731; EC 3.4.25.1]
* Prosbeta6 (122395048): proteasome subunit beta type-1 [K02732; EC 3.4.25.1]
* 122397342: proteasome subunit beta type-2-like [K02734; EC 3.4.25.1]
* Prosbeta3 (122403039): proteasome subunit beta type-3 [K02735; EC 3.4.25.1]
* Prosbeta7 (122402576): proteasome subunit beta type-4 [K02736; EC 3.4.25.1]
* Prosbeta5 (122404556): proteasome subunit beta type-5 [K02737; EC 3.4.25.1]
* Prosbeta1 (122401819): proteasome subunit beta type-6 isoform X1 [K02738; EC 3.4.25.1]
* Prosbeta2 (122401698): proteasome subunit beta type-7 [K02739; EC 3.4.25.1]
* Rpn1 (122397496): 26S proteasome non-ATPase regulatory subunit 2 [K03028]
* Rpn10 (122394776): 26S proteasome regulatory subunit N10 [K03029]
* Rpn11 (122398096): 26S proteasome non-ATPase regulatory subunit 14 [K03030]
* Rpn12 (122397248): 26S proteasome regulatory subunit N12 [K03031]
* Rpn2 (122401653): 26S proteasome regulatory subunit N2 [K03032]
* Rpn3 (122398850): 26S proteasome regulatory subunit N3 [K03033]
* Rpn5 (122397379): 26S proteasome regulatory subunit N5 [K03035]
* Rpn6 (122400996): 26S proteasome regulatory subunit N6 [K03036]
* Rpn8 (122400109): 26S proteasome regulatory subunit N8 [K03038]
* Rpn9 (122403314): 26S proteasome regulatory subunit N9 [K03039]
* Rpt1 (122397117): 26S proteasome regulatory subunit T1 [K03061]
* Rpt2 (122398745): 26S proteasome regulatory subunit T2 [K03062]
* Rpt3 (122395650): 26S proteasome regulatory subunit T3 [K03063]
* Rpt4 (122399948): 26S proteasome regulatory subunit T4 [K03064]
* Rpt5 (122396661): 26S proteasome regulatory subunit T5 [K03065]
* Rpt6 (122404584): 26S proteasome regulatory subunit T6 [K03066]
* Rpn13 (122399538): 26S proteasome regulatory subunit N13 [K06691]
* 122400628: 26S proteasome regulatory subunit N4 [K06693]
* REG (122400998): proteasome activator complex subunit 3 [K06698]
* 122399125: proteasome activator subunit 4 [K06699]
* PI31 (122401019): proteasome inhibitor PI31 subunit [K06700]
* Sem1 (122402069): 26 proteasome complex subunit DSS1 [K10881]
* Pomp (122403638): proteasome maturation protein [K11599]
